EMBL GEMs Domibacillus aminovorans DSM 4337: Methylglyoxal Metabolism
Organism: Domibacillus aminovorans DSM 4337
4 reactions and 9 genes.
The model file names no subsystems; reactions are grouped by the subsystem or pathway that their identifiers have in BiGG, VMH, KEGG or MetaCyc, so a group may be only a fragment of its pathway.

- Dihydroxyacetone phosphate → Methylglyoxal + Phosphate in the cytosol. Methylglyoxal synthase (EC 4.2.3.3), encoded by WP_018393770.1 or WP_063974585.1 (can also be spontaneous).
- H+ + Methylglyoxal + NADPH → Acetol + NADP+ in the cytosol. Aldose reductase (methylglyoxal) (EC 1.1.1.-), encoded by WP_018393664.1 or WP_018395382.1 or WP_063974333.1.
- Reduced glutathione + Methylglyoxal → (R)-S-Lactoylglutathione in the cytosol. Lactoylglutathione lyase (EC 4.4.1.5), encoded by WP_063974594.1.
- H2O + (R)-S-Lactoylglutathione → Reduced glutathione + H+ + D-Lactate in the cytosol. Hydroxyacylglutathione hydrolase (EC 3.1.2.6), encoded by WP_018393921.1 or WP_063974299.1 or WP_063974698.1.

Genes: WP_018393664.1, WP_018395382.1, WP_063974333.1, WP_018393921.1, WP_063974299.1, WP_063974698.1, WP_063974594.1, WP_018393770.1, WP_063974585.1